Organism: Bacillus gobiensis. Proteins placed by automatic annotation (unreviewed entries).

Sub-pathway: D-alanine from L-alanine
Step 1 of 1: alanine racemase (EC 5.1.1.1). Genes: AM592_21525 (A0A0M4GCV3)
  L-alanine = D-alanine [RHEA:20249]

Pathway: D-alanine biosynthesis (amino-acid biosynthesis) in Bacillus gobiensis.
